Fatty acid biosynthesis in Vanderwaltozyma polyspora DSM 70294

Class: Lipid metabolism. Proteins placed by automatic annotation (unreviewed entries).

Member: very-long-chain (3R)-3-hydroxyacyl-CoA dehydratase (EC 4.2.1.134). Genes: Kpol_1016p17 (A7TNT3)
  a very-long-chain (3R)-3-hydroxyacyl-CoA = a very-long-chain (2E)-enoyl-CoA + H2O [RHEA:45812]
